Protein lipoylation via endogenous pathway in Roseobacter cerasinus

Class: Protein modification. Proteins placed by automatic annotation (unreviewed entries).

Sub-pathway: protein N(6)-(lipoyl)lysine from octanoyl-[acyl-carrier-protein]
Step 1 of 2: lipoyl(octanoyl) transferase (EC 2.3.1.181). Genes: lipB (So717_04630, A0A640VMQ4)
  octanoyl-[ACP] + L-lysyl-[protein] = N(6)-octanoyl-L-lysyl-[protein] + holo-[ACP] + H(+) [RHEA:17665]
Step 2 of 2: lipoyl synthase (EC 2.8.1.8). Genes: lipA (So717_19170, A0A640VRC3)
  [[Fe-S] cluster scaffold protein carrying a second [4Fe-4S](2+) cluster] + N(6)-octanoyl-L-lysyl-[protein] + 2 oxidized [2Fe-2S]-[ferredoxin] + 2 S-adenosyl-L-methionine + 4 H(+) = [[Fe-S] cluster scaffold protein] + N(6)-[(R)-dihydrolipoyl]-L-lysyl-[protein] + 4 Fe(3+) + 2 hydrogen sulfide + 2 5'-deoxyadenosine + 2 L-methionine + 2 reduced [2Fe-2S]-[ferredoxin] [RHEA:16585]
